A KEGG organism pathway
Organism: Shewanella polaris (Prokaryotes > Bacteria > other Gammaproteobacteria > Shewanella)
Derived from the reference map by orthology, which does not show that the pathway is active here.

[Reaction sequence 1]
1. D-Fructose 6-phosphate => D-Glucosamine 6-phosphate. L-Glutamine + D-Fructose 6-phosphate <=> L-Glutamate + D-Glucosamine 6-phosphate (R00768, EC 2.6.1.16). Catalysed by glutamine---fructose-6-phosphate transaminase (isomerizing): glmS (FH971_20225).
2. D-Glucosamine 6-phosphate <=> alpha-D-Glucosamine 1-phosphate. alpha-D-Glucosamine 1-phosphate <=> D-Glucosamine 6-phosphate (R02060, EC 5.4.2.10). Catalysed by phosphoglucosamine mutase: glmM (FH971_05690), glmM (FH971_15130).
3. alpha-D-Glucosamine 1-phosphate => N-Acetyl-alpha-D-glucosamine 1-phosphate. Acetyl-CoA + alpha-D-Glucosamine 1-phosphate <=> CoA + N-Acetyl-alpha-D-glucosamine 1-phosphate (R05332, EC 2.3.1.157). Catalysed by bifunctional UDP-N-acetylglucosamine pyrophosphorylase / glucosamine-1-phosphate N-acetyltransferase: glmU (FH971_20235).
4. N-Acetyl-alpha-D-glucosamine 1-phosphate => UDP-N-acetyl-alpha-D-glucosamine. UTP + N-Acetyl-alpha-D-glucosamine 1-phosphate <=> Diphosphate + UDP-N-acetyl-alpha-D-glucosamine (R00416, EC 2.7.7.23). Catalysed by bifunctional UDP-N-acetylglucosamine pyrophosphorylase / glucosamine-1-phosphate N-acetyltransferase: glmU.
5. UDP-N-acetyl-alpha-D-glucosamine => UDP-N-acetyl-3-(1-carboxyvinyl)-D-glucosamine. Phosphoenolpyruvate + UDP-N-acetyl-alpha-D-glucosamine <=> UDP-N-acetyl-3-(1-carboxyvinyl)-D-glucosamine + Orthophosphate (R00660, EC 2.5.1.7). Catalysed by UDP-N-acetylglucosamine 1-carboxyvinyltransferase: murA (FH971_17455).
6. UDP-N-acetyl-3-(1-carboxyvinyl)-D-glucosamine => UDP-N-acetylmuramate. UDP-N-acetylmuramate + NAD+ <=> UDP-N-acetyl-3-(1-carboxyvinyl)-D-glucosamine + NADH + H+ (R03191, EC 1.3.1.98). Catalysed by UDP-N-acetylmuramate dehydrogenase: murB (FH971_19510). Alternatively: UDP-N-acetylmuramate + NADP+ <=> UDP-N-acetyl-3-(1-carboxyvinyl)-D-glucosamine + NADPH + H+ (R03192, EC 1.3.1.98). Catalysed by UDP-N-acetylmuramate dehydrogenase: murB.

[Reaction sequence 2]
1. 1,6-Anhydro-N-acetyl-beta-muramate => N-Acetylmuramic acid 6-phosphate. ATP + 1,6-Anhydro-N-acetyl-beta-muramate + H2O <=> ADP + N-Acetylmuramic acid 6-phosphate (R12755, EC 2.7.1.170). Catalysed by anhydro-N-acetylmuramic acid kinase: FH971_04920.
2. N-Acetylmuramic acid 6-phosphate => N-Acetylmuramate. N-Acetylmuramic acid 6-phosphate + H2O <=> N-Acetylmuramate + Orthophosphate (R11785, EC 3.1.3.105). Catalysed by N-acetyl-D-muramate 6-phosphate phosphatase: FH971_09285.
3. N-Acetylmuramate => N-Acetylmuramic acid alpha-1-phosphate. N-Acetylmuramate + ATP <=> N-Acetylmuramic acid alpha-1-phosphate + ADP (R11024, EC 2.7.1.221). Catalysed by N-acetylmuramate 1-kinase: FH971_04220.
4. N-Acetylmuramic acid alpha-1-phosphate => UDP-N-acetylmuramate. N-Acetylmuramic acid alpha-1-phosphate + UTP <=> UDP-N-acetylmuramate + Diphosphate (R11025, EC 2.7.7.99). Catalysed by N-acetyl-alpha-D-muramate 1-phosphate uridylyltransferase: FH971_04225.

[Reaction sequence 3 (genes listed for only part of it)]
1. alpha-D-Glucose => alpha-D-Glucose 6-phosphate. Reaction R01786 or R02189. No gene is listed for this step.
2. alpha-D-Glucose 6-phosphate <=> D-Glucose 1-phosphate. D-Glucose 1-phosphate <=> alpha-D-Glucose 6-phosphate (R00959, EC 5.4.2.2). Catalysed by phosphoglucomutase: FH971_10395.
3. D-Glucose 1-phosphate <=> UDP-glucose. UTP + D-Glucose 1-phosphate <=> Diphosphate + UDP-glucose (R00289, EC 2.7.7.9). Catalysed by UTP--glucose-1-phosphate uridylyltransferase: galU (FH971_05685), galU (FH971_12715).

[Further reactions]
- UDP-glucose => UDP-glucuronate. UDP-glucose + H2O + 2 NAD+ <=> UDP-glucuronate + 2 NADH + 2 H+ (R00286, EC 1.1.1.22). Catalysed by UDPglucose 6-dehydrogenase: FH971_05675.
- D-Mannose 6-phosphate <=> D-Mannose 1-phosphate (R01818, EC 5.4.2.8). Catalysed by phosphomannomutase: FH971_09145.
- alpha-D-Galactose => alpha-D-Galactose 1-phosphate. ATP + alpha-D-Galactose <=> ADP + alpha-D-Galactose 1-phosphate (R01092, EC 2.7.1.6). Catalysed by galactokinase: galK (FH971_18420).
- UDP-glucose <=> UDP-alpha-D-galactose (R00291, EC 5.1.3.2). Catalysed by UDP-glucose 4-epimerase: galE (FH971_13035).
- N-Acetyl-D-glucosamine => N-Acetyl-D-glucosamine 6-phosphate. Protein N(pi)-phospho-L-histidine + N-Acetyl-D-glucosamine <=> Protein histidine + N-Acetyl-D-glucosamine 6-phosphate (R05199, EC 2.7.1.193). Catalysed by sugar PTS system EIIA component: FH971_08695.
- N-Acetyl-D-glucosamine => N-Acetyl-alpha-D-glucosamine 1-phosphate. N-Acetyl-D-glucosamine + ATP <=> N-Acetyl-alpha-D-glucosamine 1-phosphate + ADP (R08968, EC 2.7.1.162, 2.7.1.-). Catalysed by N-acetylmuramate 1-kinase: FH971_04220.
- Chitobiose => N-Acetyl-D-glucosamine. Chitobiose + H2O <=> 2 N-Acetyl-D-glucosamine (R00022, EC 3.2.1.52). Catalysed by beta-N-acetylhexosaminidase: nagZ (FH971_11845).
- N-Acetylmuramate => N-Acetylmuramic acid 6-phosphate. N-Acetylmuramate + Protein N(pi)-phospho-L-histidine <=> N-Acetylmuramic acid 6-phosphate + Protein histidine (R08559, EC 2.7.1.192). Catalysed by sugar PTS system EIIA component: FH971_08695.
- alpha-D-Glucose 6-phosphate <=> beta-D-Fructose 6-phosphate (R02740, EC 5.3.1.9). Catalysed by glucose-6-phosphate isomerase: FH971_05280.
- alpha-D-Glucose 6-phosphate <=> D-Fructose 6-phosphate (R13199, EC 5.3.1.9). Catalysed by glucose-6-phosphate isomerase: FH971_05280.
- D-Glucose 1-phosphate <=> ADP-glucose. ATP + D-Glucose 1-phosphate <=> Diphosphate + ADP-glucose (R00948, EC 2.7.7.27). Catalysed by glucose-1-phosphate adenylyltransferase: glgC (FH971_09125).
- D-Glucose 1-phosphate <=> CDP-glucose. CTP + D-Glucose 1-phosphate <=> Diphosphate + CDP-glucose (R00956, EC 2.7.7.33). Catalysed by glucose-1-phosphate cytidylyltransferase: rfbF (FH971_05595).
- D-Fructose => D-Fructose 6-phosphate. ATP + D-Fructose <=> ADP + D-Fructose 6-phosphate (R00760, EC 2.7.1.4). Catalysed by fructokinase: FH971_10450, FH971_13065.
- D-Glucose => alpha-D-Glucose 6-phosphate. Protein N(pi)-phospho-L-histidine + D-Glucose <=> Protein histidine + alpha-D-Glucose 6-phosphate (R02738, EC 2.7.1.199). Catalysed by sugar PTS system EIIA component: FH971_08695; glucose PTS system EIICB or EIICBA component: FH971_13345.

[Other genes on the map]
- pseB (FH971_05625): UDP-N-acetylglucosamine 4,6-dehydratase (inverting) [K15894; EC 4.2.1.115]
- pseF (FH971_05630): pseudaminic acid cytidylyltransferase [K15899; EC 2.7.7.81]
- rfbG (FH971_05600): CDP-glucose 4,6-dehydratase [K01709; EC 4.2.1.45]
- rfbH (FH971_05605): lipopolysaccharide biosynthesis protein RfbH [K12452; EC 1.17.1.1]
- FH971_05590: 2Fe-2S iron-sulfur cluster binding domain-containing protein [K00523; EC 1.17.1.1]
- FH971_05610: NAD(P)-dependent oxidoreductase [K12453; EC 1.1.1.342]

Name of this pathway: Amino sugar and nucleotide sugar metabolism - Shewanella polaris
KEGG pathway spol00520
Class: Metabolism > Glycan biosynthesis and metabolism

[Modules complete in this genome]
- UDP-GlcNAc biosynthesis, prokaryotes, Fru-6P => UDP-GlcNAc (M00909)
- UDP-MurNAc biosynthesis, Fru-6P => UDP-MurNAc (M00995)
- UDP-MurNAc biosynthesis, anhMurNAc => UDP-MurNAc (M00996)
